MapMan bin: protein > folding;PS
Species: Chlamydomonas reinhardtii
Database: MapMan bin assignment (MapMan 3, JGI v5.5)
Parent bin: protein
Child terms with annotated genes: protein > folding;PS > lightreaction (1)

protein > folding;PS > lightreaction (1):
- CHLRE_11g475850v5 (uncharacterized protein)
